Glycerolipid metabolism in Ahrensia kielensis DSM 5890
Subsystem of EMBL GEMs Ahrensia kielensis DSM 5890, a genome-scale metabolic model of Ahrensia kielensis DSM 5890. It holds 3 reactions and 5 genes.
The model file names no subsystems; reactions are grouped by the subsystem or pathway that their identifiers have in BiGG, VMH, KEGG or MetaCyc, so a group may be only a fragment of its pathway.

reaction | equation | compartment | EC | gene rule | PMID
ALCD19y: Alcohol dehydrogenase  glycerol  NADP | D-Glyceraldehyde + H+ + Nicotinamide adenine dinucleotide phosphate - reduced → Glycerol + Nicotinamide adenine dinucleotide phosphate | cytosol | 1.1.1.72 | WP_018689302.1 or WP_018689588.1 | -
DHAK: Dihydroxyacetone kinase | ATP + Dihydroxyacetone → ADP + Dihydroxyacetone phosphate + H+ | cytosol | 2.7.1.29 | WP_018689516.1 | -
GLYALDDr: D-Glyceraldehyde dehydrogenase | D-Glyceraldehyde + H2O + Nicotinamide adenine dinucleotide → (R)-Glycerate + 2 H+ + Nicotinamide adenine dinucleotide - reduced | cytosol | 1.2.1.3 | WP_018688116.1 or WP_018689512.1 | -

Genes: WP_018689302.1, WP_018689588.1, WP_018689516.1, WP_018688116.1, WP_018689512.1